Protoporphyrin-IX biosynthesis in [Clostridium] fimetarium

Class: Porphyrin-containing compound metabolism. Proteins placed by automatic annotation (unreviewed entries).

Sub-pathway: 5-aminolevulinate from L-glutamyl-tRNA(Glu)
Step 1 of 2: glutamyl-tRNA reductase (EC 1.2.1.70). Genes: hemA (SAMN05421659_10689, A0A1I0PXB7)
  (S)-4-amino-5-oxopentanoate + tRNA(Glu) + NADP(+) = L-glutamyl-tRNA(Glu) + NADPH + H(+) [RHEA:12344]
Step 2 of 2: glutamate-1-semialdehyde 2,1-aminomutase (EC 5.4.3.8). Genes: hemL (SAMN05421659_10694, A0A1I0PWU5)
  (S)-4-amino-5-oxopentanoate = 5-aminolevulinate [RHEA:14265]

Sub-pathway: coproporphyrinogen-III from 5-aminolevulinate
Step 1 of 4: porphobilinogen synthase (EC 4.2.1.24). Genes: SAMN05421659_10693 (A0A1I0PWT2)
  2 5-aminolevulinate = porphobilinogen + 2 H2O + H(+) [RHEA:24064]
